Phytohormone action > abscisic acid > transport
Cardamine hirsuta, MapMan bin assignment (PLAZA 5.0)

Identifier: 11.1.4
Parent bin: Phytohormone action > abscisic acid
Child terms with annotated genes: Phytohormone action > abscisic acid > transport > abscisic acid transporter (AIT) (4); Phytohormone action > abscisic acid > transport > abscisic acid transporter (ABCG31) (1)

Phytohormone action > abscisic acid > transport > abscisic acid transporter (AIT) (4):
CARHR024880, CARHR062930, CARHR101690, CARHR276520

Phytohormone action > abscisic acid > transport > abscisic acid transporter (ABCG31) (1):
CARHR123160
